Ergothioneine biosynthesis in Nonomuraea mesophila

Class: Amino-acid biosynthesis. Proteins placed by automatic annotation (unreviewed entries).

Member: glutamate--cysteine ligase (EC 6.3.2.2). Genes: egtA (E1295_25525, A0A4R5F7U7)
  L-cysteine + L-glutamate + ATP = gamma-L-glutamyl-L-cysteine + ADP + phosphate + H(+) [RHEA:13285]
Member: L-histidine N(alpha)-methyltransferase (EC 2.1.1.44). Genes: egtD (E1295_25510, A0A4R5F8P3)
  L-histidine + 3 S-adenosyl-L-methionine = hercynine + 3 S-adenosyl-L-homocysteine + 3 H(+) [RHEA:38471]
Member: gamma-glutamyl hercynylcysteine S-oxide synthase (EC 1.14.99.50). Genes: egtB (E1295_25520, A0A4R5F832)
  gamma-L-glutamyl-L-cysteine + hercynine + O2 = gamma-L-glutamyl-hercynylcysteine S-oxide + H2O [RHEA:42672]
Member: gamma-glutamyl hercynylcysteine S-oxide hydrolase (EC 3.5.1.118). Genes: egtC (E1295_25515, A0A4R5F7L8)
  gamma-L-glutamyl-hercynylcysteine S-oxide + H2O = S-(hercyn-2-yl)-L-cysteine S-oxide + L-glutamate [RHEA:42684]
